Organism: Pseudothauera nasutitermitis. Proteins placed by automatic annotation (unreviewed entries).

Sub-pathway: GMP from XMP (L-Gln route)
Step 1 of 1: GMP synthase (glutamine-hydrolyzing) (EC 6.3.5.2). Genes: guaA (E6C76_06225, A0A4S4B1L5)
  XMP + L-glutamine + ATP + H2O = GMP + L-glutamate + AMP + diphosphate + 2 H(+) [RHEA:11680]

Pathway: GMP biosynthesis (purine metabolism) in Pseudothauera nasutitermitis.
